Glyoxylate and dicarboxylate metabolism - Prescottella soli
KEGG pathway psow00630
Organism: Prescottella soli (Prokaryotes > Bacteria > Actinomycetota > Prescottella)
Projected from a reference pathway through KEGG orthologs, so not all of it need apply to this organism.
Only part of this genome's gene assignments is listed here.
Class: Metabolism > Carbohydrate metabolism

Glyoxylate cycle (module M00012, complete in this genome)
1. Acetyl-CoA + Oxaloacetate <=> Citrate. Citrate + CoA <=> Acetyl-CoA + H2O + Oxaloacetate (R00351, EC 2.3.3.5). Catalysed by 2-methylcitrate synthase: ABI214_09055.
2. Citrate <=> cis-Aconitate. Citrate <=> cis-Aconitate + H2O (R01325, EC 4.2.1.3). Catalysed by aconitate hydratase A / 2-methylisocitrate dehydratase: acnA (ABI214_02590).
3. cis-Aconitate <=> Isocitrate. Isocitrate <=> cis-Aconitate + H2O (R01900, EC 4.2.1.3). Catalysed by aconitate hydratase A / 2-methylisocitrate dehydratase: acnA.
4. Isocitrate => Glyoxylate. Isocitrate <=> Succinate + Glyoxylate (R00479, EC 4.1.3.1). Catalysed by isocitrate/methylisocitrate lyase: aceA (ABI214_18810).
5. Acetyl-CoA + Glyoxylate => (S)-Malate. Reaction R00472 or R00473 then R10612.
6. (S)-Malate <=> Oxaloacetate. Reaction R00342.

Propanoyl-CoA metabolism, propanoyl-CoA => succinyl-CoA (module M00741, partly present)
1. Propanoyl-CoA => (S)-Methylmalonyl-CoA. ATP + Propanoyl-CoA + HCO3- <=> ADP + Orthophosphate + (S)-Methylmalonyl-CoA (R01859, EC 6.4.1.3). Catalysed by acetyl-CoA/propionyl-CoA/long-chain acyl-CoA carboxylase, biotin carboxylase, biotin carboxyl carrier protein: ABI214_22110.
2. (S)-Methylmalonyl-CoA => (R)-Methylmalonyl-CoA. (R)-Methylmalonyl-CoA <=> (S)-Methylmalonyl-CoA (R02765, EC 5.1.99.1). Catalysed by methylmalonyl-CoA/ethylmalonyl-CoA epimerase: mce (ABI214_05115).
3. (R)-Methylmalonyl-CoA <=> Succinyl-CoA (R00833, EC 5.4.99.2). Catalysed by methylmalonyl-CoA mutase: scpA (ABI214_02475), mutA (ABI214_02480).

Further reactions
- Acetyl-CoA => Acetoacetyl-CoA. 2 Acetyl-CoA <=> CoA + Acetoacetyl-CoA (R00238, EC 2.3.1.9). Catalysed by acetyl-CoA C-acetyltransferase: ABI214_03145, ABI214_05110, ABI214_08760, ABI214_10385, ABI214_16085.
- (2S)-Ethylmalonyl-CoA <=> (2R)-Ethylmalonyl-CoA (R09979, EC 5.1.99.1). Catalysed by methylmalonyl-CoA/ethylmalonyl-CoA epimerase: mce.
- 2-Phosphoglycolate => Glycolate. 2-Phosphoglycolate + H2O <=> Glycolate + Orthophosphate (R01334, EC 3.1.3.18). Catalysed by phosphoglycolate phosphatase: ABI214_22805.
- Glyoxylate + L-Glutamate => 2-Oxoglutarate + Glycine. Glycine + 2-Oxoglutarate <=> Glyoxylate + L-Glutamate (R00372, EC 2.6.1.-). Catalysed by 2-aminoadipate transaminase: ABI214_21050.
- Glyoxylate => Glycine. L-Alanine + Glyoxylate <=> Pyruvate + Glycine (R00369, EC 2.6.1.-). Catalysed by 2-aminoadipate transaminase: ABI214_21050.
- Glycine => L-Serine. 5,10-Methylenetetrahydrofolate + Glycine + H2O <=> Tetrahydrofolate + L-Serine (R00945, EC 2.1.2.1). Catalysed by glycine hydroxymethyltransferase: glyA (ABI214_06665).
- Glycine => Ammonia. Glycine + Tetrahydrofolate + NAD+ <=> 5,10-Methylenetetrahydrofolate + Ammonia + CO2 + NADH + H+ (R01221, EC 1.4.1.27). Catalysed by glycine cleavage system P protein (glycine dehydrogenase): gcvP (ABI214_01440); dihydrolipoyl dehydrogenase: lpdA (ABI214_18720); glycine cleavage system T protein (aminomethyltransferase): gcvT (ABI214_24405); glycine cleavage system H protein: gcvH (ABI214_01415).
- Oxalate => Formate. Oxalate <=> Formate + CO2 (R00522, EC 4.1.1.2). Catalysed by oxalate decarboxylase: ABI214_00185.
- Oxalyl-CoA => Formyl-CoA. Oxalyl-CoA <=> Formyl-CoA + CO2 (R01908, EC 4.1.1.8). Catalysed by oxalyl-CoA decarboxylase: oxc (ABI214_06350).
- Acetate => Acetyl-CoA. ATP + Acetate + CoA <=> AMP + Diphosphate + Acetyl-CoA (R00235, EC 6.2.1.1). Catalysed by acetyl-CoA synthetase: acs (ABI214_11300).
- N-Formylderivatives => Formate. 10-Formyltetrahydrofolate + H2O <=> Formate + Tetrahydrofolate (R00944, EC 3.5.1.10). Catalysed by formyltetrahydrofolate deformylase: purU (ABI214_18905).

Modules complete in this genome
- Glyoxylate cycle (M00012)
- Glycine cleavage system (M00621)
